Pathway: Lysine biosynthesis - Paenacidovorax monticola
KEGG pathway amon00300
Organism: Paenacidovorax monticola (Prokaryotes > Bacteria > Betaproteobacteria > Paenacidovorax)
Projected from a reference pathway through KEGG orthologs, so not all of it need apply to this organism.
Class: Metabolism > Amino acid metabolism

Lysine biosynthesis, succinyl-DAP pathway, aspartate => lysine (module M00016, partly present):
1. L-Aspartate => 4-Phospho-L-aspartate. Reaction R00480. No gene is listed for this step.
2. 4-Phospho-L-aspartate => L-Aspartate 4-semialdehyde. L-Aspartate 4-semialdehyde + Orthophosphate + NADP+ <=> 4-Phospho-L-aspartate + NADPH + H+ (R02291, EC 1.2.1.11). Catalysed by aspartate-semialdehyde dehydrogenase: asd (H9L24_09440).
3. L-Aspartate 4-semialdehyde => (2S,4S)-4-Hydroxy-2,3,4,5-tetrahydrodipicolinate. L-Aspartate 4-semialdehyde + Pyruvate <=> (2S,4S)-4-Hydroxy-2,3,4,5-tetrahydrodipicolinate + H2O (R10147, EC 4.3.3.7). Catalysed by 4-hydroxy-tetrahydrodipicolinate synthase: H9L24_08745.
4. (2S,4S)-4-Hydroxy-2,3,4,5-tetrahydrodipicolinate => 2,3,4,5-Tetrahydrodipicolinate. 2,3,4,5-Tetrahydrodipicolinate + NAD+ + H2O <=> (2S,4S)-4-Hydroxy-2,3,4,5-tetrahydrodipicolinate + NADH + H+ (R04198, EC 1.17.1.8). Catalysed by 4-hydroxy-tetrahydrodipicolinate reductase: dapB (H9L24_17165). Alternatively: 2,3,4,5-Tetrahydrodipicolinate + NADP+ + H2O <=> (2S,4S)-4-Hydroxy-2,3,4,5-tetrahydrodipicolinate + NADPH + H+ (R04199, EC 1.17.1.8). Catalysed by 4-hydroxy-tetrahydrodipicolinate reductase: dapB.
5. 2,3,4,5-Tetrahydrodipicolinate => N-Succinyl-2-L-amino-6-oxoheptanedioate. Succinyl-CoA + 2,3,4,5-Tetrahydrodipicolinate + H2O <=> CoA + N-Succinyl-2-L-amino-6-oxoheptanedioate (R04365, EC 2.3.1.117). Catalysed by 2,3,4,5-tetrahydropyridine-2,6-dicarboxylate N-succinyltransferase: dapD (H9L24_04360).
6. N-Succinyl-2-L-amino-6-oxoheptanedioate <=> N-Succinyl-LL-2,6-diaminoheptanedioate. N-Succinyl-LL-2,6-diaminoheptanedioate + 2-Oxoglutarate <=> N-Succinyl-2-L-amino-6-oxoheptanedioate + L-Glutamate (R04475, EC 2.6.1.17). Catalysed by acetylornithine/N-succinyldiaminopimelate aminotransferase: H9L24_21050; N-succinyldiaminopimelate aminotransferase: H9L24_04365.
7. N-Succinyl-LL-2,6-diaminoheptanedioate => LL-2,6-Diaminoheptanedioate. N-Succinyl-LL-2,6-diaminoheptanedioate + H2O <=> Succinate + LL-2,6-Diaminoheptanedioate (R02734, EC 3.5.1.18). Catalysed by succinyl-diaminopimelate desuccinylase: dapE (H9L24_04350).
8. LL-2,6-Diaminoheptanedioate <=> meso-2,6-Diaminoheptanedioate. Reaction R02735. No gene is listed for this step.
9. meso-2,6-Diaminoheptanedioate => L-Lysine. meso-2,6-Diaminoheptanedioate <=> L-Lysine + CO2 (R00451, EC 4.1.1.20). Catalysed by diaminopimelate decarboxylase: lysA (H9L24_19600).

Further reactions:
  2-Oxoadipate <=> L-2-Aminoadipate. L-2-Aminoadipate + 2-Oxoglutarate <=> 2-Oxoadipate + L-Glutamate (R01939, EC 2.6.1.39). Catalysed by 2-aminoadipate transaminase: H9L24_00925.
  meso-2,6-Diaminoheptanedioate => UDP-N-acetylmuramoyl-L-alanyl-gamma-D-glutamyl-meso-2,6-diaminopimelate. ATP + UDP-N-acetylmuramoyl-L-alanyl-D-glutamate + meso-2,6-Diaminoheptanedioate <=> ADP + Orthophosphate + UDP-N-acetylmuramoyl-L-alanyl-gamma-D-glutamyl-meso-2,6-diaminopimelate (R02788, EC 6.3.2.13). Catalysed by UDP-N-acetylmuramoyl-L-alanyl-D-glutamate--2,6-diaminopimelate ligase: H9L24_12155.
  UDP-N-acetylmuramoyl-L-alanyl-gamma-D-glutamyl-meso-2,6-diaminopimelate => UDP-N-acetylmuramoyl-L-alanyl-D-glutamyl-6-carboxy-L-lysyl-D-alanyl-D-alanine. ATP + UDP-N-acetylmuramoyl-L-alanyl-gamma-D-glutamyl-meso-2,6-diaminopimelate + D-Alanyl-D-alanine <=> ADP + Orthophosphate + UDP-N-acetylmuramoyl-L-alanyl-D-glutamyl-6-carboxy-L-lysyl-D-alanyl-D-alanine (R04617, EC 6.3.2.10). Catalysed by UDP-N-acetylmuramoyl-tripeptide--D-alanyl-D-alanine ligase: murF (H9L24_12150).
  L-Homoserine <=> L-Aspartate 4-semialdehyde. L-Homoserine + NAD+ <=> L-Aspartate 4-semialdehyde + NADH + H+ (R01773, EC 1.1.1.3). Catalysed by homoserine dehydrogenase: H9L24_09325, H9L24_15785.
  L-Homoserine <=> L-Aspartate 4-semialdehyde. L-Homoserine + NADP+ <=> L-Aspartate 4-semialdehyde + NADPH + H+ (R01775, EC 1.1.1.3). Catalysed by homoserine dehydrogenase: H9L24_09325, H9L24_15785.
